A KEGG organism pathway
Organism: Methylomonas methanica (Prokaryotes > Bacteria > other Gammaproteobacteria > Methylomonas)
Derived from the reference map by orthology, which does not show that the pathway is active here.

Reaction sequence 1:
Step 1: Pyruvate => (R)-2-Methylmalate. Acetyl-CoA + Pyruvate + H2O <=> (R)-2-Methylmalate + CoA (R07399, EC 2.3.3.21). Catalysed by (R)-citramalate synthase: Metme_0870.
Step 2: (R)-2-Methylmalate <=> 2-Methylmaleate. (R)-2-Methylmalate <=> 2-Methylmaleate + H2O (R03896, EC 4.2.1.35). Catalysed by 3-isopropylmalate/(R)-2-methylmalate dehydratase large subunit: Metme_4020; 3-isopropylmalate/(R)-2-methylmalate dehydratase small subunit: Metme_4021.
Step 3: 2-Methylmaleate <=> D-erythro-3-Methylmalate. 2-Methylmaleate + H2O <=> D-erythro-3-Methylmalate (R03898, EC 4.2.1.35). Catalysed by 3-isopropylmalate/(R)-2-methylmalate dehydratase large subunit: Metme_4020; 3-isopropylmalate/(R)-2-methylmalate dehydratase small subunit: Metme_4021.
Step 4: D-erythro-3-Methylmalate <=> 2-Oxobutanoate. 2-Oxobutanoate + CO2 + NADH + H+ <=> D-erythro-3-Methylmalate + NAD+ (R00994, EC 1.1.1.85). Catalysed by 3-isopropylmalate dehydrogenase: Metme_0869, Metme_4022.

Further reactions:
- Pyruvate => (S)-2-Acetolactate. (S)-2-Acetolactate + CO2 <=> 2 Pyruvate (R00226, EC 2.2.1.6). Catalysed by acetolactate synthase I/II/III large subunit: Metme_0952, Metme_1122; acetolactate synthase I/III small subunit: Metme_0951.
- Propanoyl-CoA + Glyoxylate <=> L-erythro-3-Methylmalyl-CoA (R00934, EC 4.1.3.24). Catalysed by malyl-CoA/(S)-citramalyl-CoA lyase: Metme_2695.
- Itaconate <=> Itaconyl-CoA. ATP + Itaconate + CoA <=> ADP + Orthophosphate + Itaconyl-CoA (R02404, EC 6.2.1.5). Catalysed by succinyl-CoA synthetase alpha subunit: Metme_0541; succinyl-CoA synthetase beta subunit: Metme_0542.
- (3S)-Citramalyl-CoA <=> Pyruvate. (3S)-Citramalyl-CoA <=> Acetyl-CoA + Pyruvate (R00237, EC 4.1.3.25). Catalysed by malyl-CoA/(S)-citramalyl-CoA lyase: Metme_2695.

Name of this pathway: C5-Branched dibasic acid metabolism - Methylomonas methanica
KEGG pathway mmt00660
Class: Metabolism > Carbohydrate metabolism

Modules complete in this genome:
- Isoleucine biosynthesis, pyruvate => 2-oxobutanoate (M00535)
